A KEGG organism pathway
Organism: Bacillus shivajii (Prokaryotes > Bacteria > Bacilli > Bacillus)
Genes are placed on KEGG's reference pathway by orthology. The organism may not use every step.
Only part of this genome's gene assignments is listed here.

## Reaction sequence 1
1. Uracil <=> 5,6-Dihydrouracil. 5,6-Dihydrouracil + NAD+ <=> Uracil + NADH + H+ (R00977, EC 1.3.1.1). Catalysed by dihydropyrimidine dehydrogenase (NAD+) subunit PreT: LGQ02_11010; dihydropyrimidine dehydrogenase (NAD+) subunit PreA: preA (LGQ02_11015).
2. 5,6-Dihydrouracil <=> 3-Ureidopropionate. 5,6-Dihydrouracil + H2O <=> 3-Ureidopropionate (R02269, EC 3.5.2.2). Catalysed by dihydropyrimidinase: hydA (LGQ02_11020).
3. 3-Ureidopropionate => beta-Alanine. 3-Ureidopropionate + H2O <=> beta-Alanine + CO2 + Ammonia (R00905, EC 3.5.1.6). Catalysed by beta-ureidopropionase / N-carbamoyl-L-amino-acid hydrolase: LGQ02_10825, LGQ02_14395.
4. New starting compound: Thymine <=> (R)-5,6-Dihydrothymine. (R)-5,6-Dihydrothymine + NAD+ <=> Thymine + NADH + H+ (R11026, EC 1.3.1.1). Catalysed by dihydropyrimidine dehydrogenase (NAD+) subunit PreT: LGQ02_11010; dihydropyrimidine dehydrogenase (NAD+) subunit PreA: preA.
5. (R)-5,6-Dihydrothymine <=> (R)-3-Ureidoisobutyrate. (R)-5,6-Dihydrothymine + H2O <=> (R)-3-Ureidoisobutyrate (R03055, EC 3.5.2.2). Catalysed by dihydropyrimidinase: hydA.
6. (R)-3-Ureidoisobutyrate => (R)-3-Amino-2-methylpropanoate. (R)-3-Ureidoisobutyrate + H2O <=> (R)-3-Amino-2-methylpropanoate + CO2 + Ammonia (R04666, EC 3.5.1.6). Catalysed by beta-ureidopropionase / N-carbamoyl-L-amino-acid hydrolase: LGQ02_10825, LGQ02_14395.

## Reaction sequence 2
1. UMP <=> UDP. ATP + UMP <=> ADP + UDP (R00158, EC 2.7.4.22). Catalysed by uridylate kinase: pyrH (LGQ02_12555).
2. UDP <=> UTP. ATP + UDP <=> ADP + UTP (R00156, EC 2.7.4.6). Catalysed by nucleoside-diphosphate kinase: ndk (LGQ02_08540).
3. UTP => CTP. ATP + UTP + Ammonia <=> ADP + Orthophosphate + CTP (R00571, EC 6.3.4.2). Catalysed by CTP synthase: LGQ02_20105. Alternatively: ATP + UTP + L-Glutamine + H2O <=> ADP + Orthophosphate + CTP + L-Glutamate (R00573, EC 6.3.4.2). Catalysed by CTP synthase: LGQ02_20105.
4. CTP <=> CDP. ATP + CDP <=> ADP + CTP (R00570, EC 2.7.4.6). Catalysed by nucleoside-diphosphate kinase: ndk.

## Reaction sequence 3
1. ADP => dADP. dADP + Thioredoxin disulfide + H2O <=> Thioredoxin + ADP (R02017, EC 1.17.4.1). Catalysed by ribonucleoside-diphosphate reductase alpha chain: LGQ02_07490, LGQ02_10655; ribonucleoside-diphosphate reductase beta chain: LGQ02_10660.
2. dADP => dATP. ATP + dADP <=> ADP + dATP (R01137, EC 2.7.4.6). Catalysed by nucleoside-diphosphate kinase: ndk.
3. New starting compound: GDP => dGDP. dGDP + Thioredoxin disulfide + H2O <=> GDP + Thioredoxin (R02019, EC 1.17.4.1). Catalysed by ribonucleoside-diphosphate reductase alpha chain: LGQ02_07490, LGQ02_10655; ribonucleoside-diphosphate reductase beta chain: LGQ02_10660.
4. dGDP => dGTP. ATP + dGDP <=> ADP + dGTP (R01857, EC 2.7.4.6). Catalysed by nucleoside-diphosphate kinase: ndk.
5. New starting compound: CDP => dCDP. dCDP + Thioredoxin disulfide + H2O <=> Thioredoxin + CDP (R02024, EC 1.17.4.1). Catalysed by ribonucleoside-diphosphate reductase alpha chain: LGQ02_07490, LGQ02_10655; ribonucleoside-diphosphate reductase beta chain: LGQ02_10660.
6. dCDP <=> dCTP. ATP + dCDP <=> ADP + dCTP (R02326, EC 2.7.4.6). Catalysed by nucleoside-diphosphate kinase: ndk.
7. New starting compound: UDP => dUDP. dUDP + Thioredoxin disulfide + H2O <=> Thioredoxin + UDP (R02018, EC 1.17.4.1). Catalysed by ribonucleoside-diphosphate reductase alpha chain: LGQ02_07490, LGQ02_10655; ribonucleoside-diphosphate reductase beta chain: LGQ02_10660.
8. dUDP <=> dUTP. ATP + dUDP <=> ADP + dUTP (R02331, EC 2.7.4.6). Catalysed by nucleoside-diphosphate kinase: ndk.

## Reaction sequence 4
1. L-Glutamine => Carbamoyl phosphate. 2 ATP + L-Glutamine + HCO3- + H2O <=> 2 ADP + Orthophosphate + L-Glutamate + Carbamoyl phosphate (R00575, EC 6.3.5.5). Catalysed by carbamoyl-phosphate synthase large subunit: carB (LGQ02_13130), LGQ02_19570, LGQ02_20745; carbamoyl-phosphate synthase small subunit: LGQ02_13135, LGQ02_20750.
2. Carbamoyl phosphate => N-Carbamoyl-L-aspartate. Carbamoyl phosphate + L-Aspartate <=> Orthophosphate + N-Carbamoyl-L-aspartate (R01397, EC 2.1.3.2). Catalysed by aspartate carbamoyltransferase catalytic subunit: LGQ02_13145.
3. N-Carbamoyl-L-aspartate <=> (S)-Dihydroorotate. (S)-Dihydroorotate + H2O <=> N-Carbamoyl-L-aspartate (R01993, EC 3.5.2.3). Catalysed by dihydroorotase: LGQ02_13140.
4. (S)-Dihydroorotate <=> Orotate. (S)-Dihydroorotate + NAD+ <=> Orotate + H+ + NADH (R01869, EC 1.3.1.14). Catalysed by dihydroorotate dehydrogenase (NAD+) catalytic subunit: LGQ02_13120.
5. Orotate + 5-Phospho-alpha-D-ribose 1-diphosphate <=> Orotidine 5'-phosphate. Orotidine 5'-phosphate + Diphosphate <=> Orotate + 5-Phospho-alpha-D-ribose 1-diphosphate (R01870, EC 2.4.2.10). Catalysed by orotate phosphoribosyltransferase: pyrE (LGQ02_13110).
6. Orotidine 5'-phosphate => UMP. Orotidine 5'-phosphate <=> UMP + CO2 (R00965, EC 4.1.1.23). Catalysed by orotidine-5'-phosphate decarboxylase: pyrF (LGQ02_13115).

## Reaction sequence 5 (genes listed for only part of it)
1. UDP => dUDP. Reaction R02018 (LGQ02_07490, LGQ02_10655, LGQ02_10660), as in step 7 of reaction sequence 3.
2. dUDP <=> dUTP. Reaction R02331 (ndk), as in step 8 of reaction sequence 3.
3. dUTP => dUMP. Reaction R02100.
4. dUMP => dTMP. dUMP + 5,10-Methylenetetrahydrofolate <=> Dihydrofolate + dTMP (R02101, EC 2.1.1.45). Catalysed by thymidylate synthase: LGQ02_17325.
5. dTMP => dTDP. ATP + dTMP <=> ADP + dTDP (R02094, EC 2.7.4.9). Catalysed by dTMP kinase: tmk (LGQ02_00225).
6. dTDP <=> dTTP. ATP + dTDP <=> ADP + dTTP (R02093, EC 2.7.4.6). Catalysed by nucleoside-diphosphate kinase: ndk.

## Further reactions
- Uracil => UMP. UMP + Diphosphate <=> Uracil + 5-Phospho-alpha-D-ribose 1-diphosphate (R00966, EC 2.4.2.9). Catalysed by uracil phosphoribosyltransferase: upp (LGQ02_19980); pyrimidine operon attenuation protein / uracil phosphoribosyltransferase: pyrR (LGQ02_13160).
- UMP => Uridine. UMP + H2O <=> Uridine + Orthophosphate (R00963, EC 3.1.3.5). Catalysed by 5'-nucleotidase / UDP-sugar diphosphatase: LGQ02_02870, LGQ02_03670.
- Uridine => UMP. ATP + Uridine <=> ADP + UMP (R00964, EC 2.7.1.48). Catalysed by uridine kinase: udk (LGQ02_06425), LGQ02_09300.
- Uridine => UMP. UTP + Uridine <=> UDP + UMP (R00967). Catalysed by uridine kinase: udk, LGQ02_09300.
- Uridine => UMP. GTP + Uridine <=> GDP + UMP (R00968, EC 2.7.1.48). Catalysed by uridine kinase: udk, LGQ02_09300.
- Uridine => UMP. ITP + Uridine <=> IDP + UMP (R00970). Catalysed by uridine kinase: udk, LGQ02_09300.
- Uridine <=> Uracil. Uridine + Orthophosphate <=> Uracil + alpha-D-Ribose 1-phosphate (R01876, EC 2.4.2.2). Catalysed by pyrimidine-nucleoside phosphorylase: LGQ02_08095.
- Uridine => UMP. dGTP + Uridine <=> dGDP + UMP (R01880). Catalysed by uridine kinase: udk, LGQ02_09300.
- Uridine => UMP. dTTP + Uridine <=> dTDP + UMP (R02097). Catalysed by uridine kinase: udk, LGQ02_09300.
- Uridine => UMP. dCTP + Uridine <=> dCDP + UMP (R02327). Catalysed by uridine kinase: udk, LGQ02_09300.
- Uridine => UMP. dUTP + Uridine <=> dUDP + UMP (R02332). Catalysed by uridine kinase: udk, LGQ02_09300.
- dUMP => dUDP. ATP + dUMP <=> ADP + dUDP (R02098, EC 2.7.4.9). Catalysed by dTMP kinase: tmk.
- dUMP => Deoxyuridine. dUMP + H2O <=> Deoxyuridine + Orthophosphate (R02102, EC 3.1.3.5). Catalysed by 5'-nucleotidase / UDP-sugar diphosphatase: LGQ02_02870, LGQ02_03670.
- Deoxyuridine => dUMP. ATP + Deoxyuridine <=> ADP + dUMP (R02099, EC 2.7.1.21). Catalysed by thymidine kinase: LGQ02_20055.
- Deoxyuridine <=> Uracil. Deoxyuridine + Orthophosphate <=> Uracil + 2-Deoxy-D-ribose 1-phosphate (R02484, EC 2.4.2.2). Catalysed by pyrimidine-nucleoside phosphorylase: LGQ02_08095.
- dTMP => Thymidine. dTMP + H2O <=> Thymidine + Orthophosphate (R01569, EC 3.1.3.5). Catalysed by 5'-nucleotidase / UDP-sugar diphosphatase: LGQ02_02870, LGQ02_03670.
- Thymidine => dTMP. ATP + Thymidine <=> ADP + dTMP (R01567, EC 2.7.1.21). Catalysed by thymidine kinase: LGQ02_20055.
- Thymidine <=> Thymine + 2-Deoxy-D-ribose 1-phosphate. Thymidine + Orthophosphate <=> Thymine + 2-Deoxy-D-ribose 1-phosphate (R01570, EC 2.4.2.2). Catalysed by pyrimidine-nucleoside phosphorylase: LGQ02_08095.
- Cytosine <=> Cytidine. Cytidine + Orthophosphate <=> Cytosine + alpha-D-Ribose 1-phosphate (R02296, EC 2.4.2.2). Catalysed by pyrimidine-nucleoside phosphorylase: LGQ02_08095.
- Cytidine => CMP. ATP + Cytidine <=> ADP + CMP (R00513, EC 2.7.1.48). Catalysed by uridine kinase: udk, LGQ02_09300.
- CMP => Cytidine. CMP + H2O <=> Cytidine + Orthophosphate (R00511, EC 3.1.3.5). Catalysed by 5'-nucleotidase / UDP-sugar diphosphatase: LGQ02_02870, LGQ02_03670.
- Cytidine => CMP. UTP + Cytidine <=> UDP + CMP (R00516). Catalysed by uridine kinase: udk, LGQ02_09300.
- CMP <=> CDP. ATP + CMP <=> ADP + CDP (R00512, EC 2.7.4.25). Catalysed by CMP/dCMP kinase: cmk (LGQ02_08415).
- dCMP => dUMP. dCMP + H2O <=> dUMP + Ammonia (R01663, EC 3.5.4.12). Catalysed by dCMP deaminase: LGQ02_06805.
- dCMP => Deoxycytidine. dCMP + H2O <=> Deoxycytidine + Orthophosphate (R01664, EC 3.1.3.5). Catalysed by 5'-nucleotidase / UDP-sugar diphosphatase: LGQ02_02870, LGQ02_03670.
- Deoxycytidine => dCMP. ATP + Deoxycytidine <=> ADP + dCMP (R01666, EC 2.7.1.74). Catalysed by deoxyadenosine/deoxycytidine kinase: LGQ02_09035.
- dCMP <=> dCDP. ATP + dCMP <=> ADP + dCDP (R01665, EC 2.7.4.25). Catalysed by CMP/dCMP kinase: cmk.
- 2'-Deoxy-5-hydroxymethylcytidine-5'-diphosphate => 2'-Deoxy-5-hydroxymethylcytidine-5'-triphosphate. 2'-Deoxy-5-hydroxymethylcytidine-5'-diphosphate + ATP <=> 2'-Deoxy-5-hydroxymethylcytidine-5'-triphosphate + ADP (R00139, EC 2.7.4.6). Catalysed by nucleoside-diphosphate kinase: ndk.
- Deoxycytidine => Deoxyuridine. Deoxycytidine + H2O <=> Deoxyuridine + Ammonia (R02485, EC 3.5.4.5). Catalysed by cytidine deaminase: LGQ02_04035, LGQ02_07010, LGQ02_10020.
- dCTP => dUTP. dCTP + H2O <=> dUTP + Ammonia (R02325, EC 3.5.4.13). Catalysed by dCTP deaminase: dcd (LGQ02_05430).
- Cytidine => CMP. GTP + Cytidine <=> GDP + CMP (R00517, EC 2.7.1.48). Catalysed by uridine kinase: udk, LGQ02_09300.
- Cytidine => CMP. dATP + Cytidine <=> dADP + CMP (R01548). Catalysed by uridine kinase: udk, LGQ02_09300.
- Cytidine => Uridine. Cytidine + H2O <=> Uridine + Ammonia (R01878, EC 3.5.4.5). Catalysed by cytidine deaminase: LGQ02_04035, LGQ02_07010, LGQ02_10020.
- Cytidine => CMP. dGTP + Cytidine <=> dGDP + CMP (R02091). Catalysed by uridine kinase: udk, LGQ02_09300.
- Cytidine => CMP. dCTP + Cytidine <=> dCDP + CMP (R02371). Catalysed by uridine kinase: udk, LGQ02_09300.
- Cytidine => CMP. dUTP + Cytidine <=> dUDP + CMP (R02372). Catalysed by uridine kinase: udk, LGQ02_09300.
- 2',3'-Cyclic UMP => 3'-UMP. 2',3'-Cyclic UMP + H2O <=> 3'-UMP (R03538, EC 3.1.4.16). Catalysed by 2',3'-cyclic-nucleotide 2'-phosphodiesterase / 3'-nucleotidase: LGQ02_04685; 2',3'-cyclic-nucleotide 2'-phosphodiesterase: LGQ02_12345.
- 3'-UMP => Uridine. 3'-UMP + H2O <=> Uridine + Orthophosphate (R01877, EC 3.1.3.6). Catalysed by 2',3'-cyclic-nucleotide 2'-phosphodiesterase / 3'-nucleotidase: LGQ02_04685.
- 2',3'-Cyclic CMP => 3'-CMP. 2',3'-Cyclic CMP + H2O <=> 3'-CMP (R03929, EC 3.1.4.16). Catalysed by 2',3'-cyclic-nucleotide 2'-phosphodiesterase / 3'-nucleotidase: LGQ02_04685; 2',3'-cyclic-nucleotide 2'-phosphodiesterase: LGQ02_12345.
- 3'-CMP => Cytidine. 3'-CMP + H2O <=> Cytidine + Orthophosphate (R02370, EC 3.1.3.6). Catalysed by 2',3'-cyclic-nucleotide 2'-phosphodiesterase / 3'-nucleotidase: LGQ02_04685.

This pathway is Pyrimidine metabolism - Bacillus shivajii.
KEGG pathway bshi00240
Class: Metabolism > Nucleotide metabolism

## Modules complete in this genome
- Pyrimidine degradation, uracil => beta-alanine, thymine => 3-aminoisobutanoate (M00046)
- Pyrimidine ribonucleotide biosynthesis, UMP => UDP/UTP,CDP/CTP (M00052)
- Deoxyribonucleotide biosynthesis, ADP/GDP/CDP/UDP => dATP/dGTP/dCTP/dUTP (M00053)
